Path2Models BMID000000142134: Arginine and proline metabolism
Organism: Paracoccidioides brasiliensis (strain ATCC MYA-826 / Pb01)
41 reactions and 30 genes.
The model assigns no subsystems; reactions are grouped by the KEGG pathway of their KEGG reaction, so a group may be only a fragment of its pathway. Arrows are two-way because the pipeline did not curate directions.

reaction | equation | compartment | EC | gene rule | PMID
2-(Nomega-L-arginino)succinate arginine-lyase (fumarate-forming) | L-argininium(1+) + fumarate(2-) ⇌ (N(omega)-L-arginino)succinate(1-) | intracellular | 4.3.2.1 | PAAG_06407 | -
L-Citrulline:L-aspartate ligase (AMP-forming) | H(+) + diphosphate(3-) + AMP + (N(omega)-L-arginino)succinate(1-) ⇌ L-citrulline zwitterion + ATP + L-aspartate(1-) | intracellular | 6.3.4.5 | PAAG_07114 | -
Carbamoyl-phosphate:L-ornithine carbamoyltransferase | H(+) + L-citrulline zwitterion + phosphate ⇌ L-ornithinium(1+) + carbamoyl phosphate(2-) | intracellular | 2.1.3.3 | PAAG_07601 | -
L-Arginine amidinohydrolase | H2O + L-argininium(1+) ⇌ L-ornithinium(1+) + urea | intracellular | 3.5.3.1 | PAAG_01969 | -
N2-Acetyl-L-ornithine amidohydrolase | H2O + N(2)-acetyl-L-ornithine zwitterion ⇌ L-ornithinium(1+) + acetate | intracellular | 3.5.1.14, 3.5.1.16 | PAAG_00768 or PAAG_07327 | -
N2-Acetyl-L-ornithine:L-glutamate N-acetyltransferase | L-ornithinium(1+) + N-acetyl-L-glutamate(2-) ⇌ N(2)-acetyl-L-ornithine zwitterion + L-glutamate | intracellular | 2.3.1.35 | PAAG_07327 or PAAG_00768 | -
L-glutamate:NAD+ oxidoreductase (deaminating) | H2O + NAD(+) + L-glutamate ⇌ H(+) + NADH(2-) + NH4(+) + 2-oxoglutarate | intracellular | 1.4.1.2, 1.4.1.3, 1.4.1.4 | PAAG_01002 or PAAG_07689 or PAAG_07999 | -
L-Glutamate:NADP+ oxidoreductase (deaminating) | H2O + NADP(+) + L-glutamate ⇌ H(+) + NH4(+) + 2-oxoglutarate + NADPH | intracellular | 1.4.1.13, 1.4.1.2, 1.4.1.3, 1.4.1.4 | PAAG_07689 or PAAG_01002 or PAAG_07999 | -
L-Ornithine:2-oxo-acid aminotransferase | L-ornithinium(1+) + 2-oxoglutarate ⇌ L-glutamic 5-semialdehyde zwitterion + L-glutamate | intracellular | 2.6.1.13 | PAAG_06431 | -
L-Glutamate 5-semialdehyde:NAD+ oxidoreductase | H2O + L-glutamic 5-semialdehyde zwitterion + NAD(+) ⇌ 2 H(+) + NADH(2-) + L-glutamate | intracellular | 1.5.1.12 | PAAG_05253 | -
L-Glutamate:ammonia ligase (ADP-forming) | H(+) + L-glutamine zwitterion + ADP + phosphate ⇌ NH4(+) + ATP + L-glutamate | intracellular | 6.3.1.2 | PAAG_04525 or PAAG_07003 | -
(S)-1-pyrroline-5-carboxylate:NAD+ oxidoreductase | 2 H2O + (S)-1-pyrroline-5-carboxylate + NAD(+) ⇌ H(+) + NADH(2-) + L-glutamate | intracellular | 1.5.1.-, 1.5.1.12 | PAAG_05253 | -
(S)-1-pyrroline-5-carboxylate:NADP+ oxidoreductase | 2 H2O + (S)-1-pyrroline-5-carboxylate + NADP(+) ⇌ H(+) + NADPH + L-glutamate | intracellular | 1.5.1.12 | PAAG_05253 | -
acetyl-CoA:L-glutamate N-acetyltransferase | H(+) + CoA + N-acetyl-L-glutamate(2-) ⇌ acetyl-CoA(4-) + L-glutamate | intracellular | 2.1.4.1, 2.3.1.1 | PAAG_03705 or PAAG_07327 | -
L-erythro-4-hydroxyglutamate:2-oxoglutarate aminotransferase | 2-oxoglutarate + 4-hydroxy-L-glutamate(1-) ⇌ L-glutamate + D-4-hydroxy-2-oxoglutarate | intracellular | 2.6.1.1, 2.6.1.23 | PAAG_02603 or PAAG_06506 | -
D-Aspartate:2-oxoglutarate aminotransferase | 4-hydroxy-L-glutamate(1-) + oxaloacetate ⇌ D-4-hydroxy-2-oxoglutarate + D-aspartate(1-) | intracellular | 2.6.1.21 | PAAG_02603 or PAAG_06506 | -
ATP:L-glutamate 5-phosphotransferase | ATP + L-glutamate ⇌ L-gamma-glutamyl phosphate(2-) + ADP | intracellular | 2.7.2.11 | PAAG_08989 | -
L-glutamate-5-semialdehyde:NADP+ 5-oxidoreductase (phosphorylating) | H(+) + L-gamma-glutamyl phosphate(2-) + NADPH ⇌ L-glutamic 5-semialdehyde zwitterion + NADP(+) + phosphate | intracellular | 1.2.1.41 | PAAG_07954 | -
N-acetyl-L-glutamate-5-semialdehyde:NADP+ 5-oxidoreductase (phosphrylating) | H(+) + N-acetyl-L-gamma-glutamyl phosphate(3-) + NADPH ⇌ 2-acetamido-5-oxopentanoate + NADP(+) + phosphate | intracellular | 1.2.1.38 | PAAG_04528 | -
L-Proline:NADP+ 5-oxidoreductase | 2 H(+) + (S)-1-pyrroline-5-carboxylate + NADPH ⇌ L-proline + NADP(+) | intracellular | 1.5.1.2 | PAAG_00116 | -
trans-4-Hydroxy-L-proline:NADP+ 5-oxidoreductase | H(+) + H(+) + NADPH + 1-pyrroline-3-hydroxy-5-carboxylate ⇌ NADP(+) + trans-4-hydroxy-L-proline zwitterion | intracellular | 1.5.1.12, 1.5.1.2 | PAAG_00116 | -
trans-4-Hydroxy-L-proline:NAD+ 5-oxidoreductase | H(+) + H(+) + NADH(2-) + 1-pyrroline-3-hydroxy-5-carboxylate ⇌ NAD(+) + trans-4-hydroxy-L-proline zwitterion | intracellular | 1.5.1.12, 1.5.1.2 | PAAG_00116 | -
trans-4-Hydroxy-L-proline:(acceptor) oxidoreductase | H(+) + FADH2 + 1-pyrroline-3-hydroxy-5-carboxylate ⇌ trans-4-hydroxy-L-proline zwitterion + FAD | intracellular | 1.5.-.-, 1.5.1.12, 1.5.99.8 | PAAG_00116 | -
L-Proline:NAD+ 5-oxidoreductase | H(+) + H(+) + NADH(2-) + (S)-1-pyrroline-5-carboxylate ⇌ L-proline + NAD(+) | intracellular | 1.5.1.2, 1.5.99.8 | PAAG_00116 | -
L-1-Pyrroline-3-hydroxy-5-carboxylate:NAD+ oxidoreductase | 2 H2O + NAD(+) + 1-pyrroline-3-hydroxy-5-carboxylate ⇌ H(+) + NADH(2-) + 4-hydroxy-L-glutamate(1-) | intracellular | 1.5.1.-, 1.5.1.12 | PAAG_05253 | -
L-1-Pyrroline-3-hydroxy-5-carboxylate:NADP+ oxidoreductase | 2 H2O + NADP(+) + 1-pyrroline-3-hydroxy-5-carboxylate ⇌ H(+) + 4-hydroxy-L-glutamate(1-) + NADPH | intracellular | 1.5.1.12 | PAAG_05253 | -
L-erythro-4-Hydroxyglutamate:NAD+ oxidoreductase | H2O + L-4-hydroxyglutamate semialdehyde + NAD(+) ⇌ 2 H(+) + NADH(2-) + 4-hydroxy-L-glutamate(1-) | intracellular | 1.5.1.12, 1.5.99.8 | PAAG_05253 | -
4-aminobutanal:NAD+ 1-oxidoreductase | H2O + 4-ammoniobutanal + NAD(+) ⇌ 2 H(+) + NADH(2-) + 4-aminobutanoate | intracellular | 1.2.1.-, 1.2.1.19, 1.2.1.3 | PAAG_05249 | -
4-Aminobutyraldehyde:NAD+ oxidoreductase | H2O + 4-ammoniobutanal + NADP(+) ⇌ 2 H(+) + 4-aminobutanoate + NADPH | intracellular | 1.2.1.3 | PAAG_05249 | -
N4-Acetylaminobutanal:NAD+ oxidoreductase | 2 H(+) + NADH(2-) + 4-acetamidobutanoate ⇌ 4-acetamidobutanal + H2O + NAD(+) | intracellular | 1.2.1.3 | PAAG_05249 | -
L-proline:(acceptor) oxidoreductase | H(+) + AH2 + (S)-1-pyrroline-5-carboxylate ⇌ L-proline + an oxidized electron acceptor | intracellular | 1.5.99.8 | PAAG_00116 | -
L-Glutamine amidohydrolase | H2O + L-glutamine zwitterion ⇌ NH4(+) + L-glutamate | intracellular | 1.4.1.13, 1.4.7.1, 3.5.1.2, 3.5.1.38, 4.3.3.6, 6.3.5.4, 6.3.5.5 | PAAG_04525 or PAAG_07003 | -
Urea amidohydrolase | 2 H(+) + urea + H2O ⇌ CO(2) + 2 NH4(+) | intracellular | 3.5.1.5 | PAAG_00954 | -
S-adenosyl-L-methionine carboxy-lyase [(5-deoxy-5-adenosyl)(3-aminopropyl)methylsulfonium-forming] | H(+) + S-adenosyl-L-methionine ⇌ CO(2) + S-adenosylmethioninaminium | intracellular | 4.1.1.50 | PAAG_04279 | -
S-adenosylmethioninamine:putrescine 3-aminopropyltransferase | H(+) + spermidine(3+) + 5'-S-methyl-5'-thioadenosine ⇌ putrescine + S-adenosylmethioninaminium | intracellular | 2.5.1.16 | PAAG_04443 | -
S-adenosylmethioninamine:spermidine 3-aminopropyltransferase | H(+) + 5'-S-methyl-5'-thioadenosine + spermine(4+) ⇌ spermidine(3+) + S-adenosylmethioninaminium | intracellular | 2.5.1.16, 2.5.1.22 | PAAG_04443 | -
Agmatine amidinohydrolase | H2O + agmatinium(2+) ⇌ urea + putrescine | intracellular | 3.5.3.11 | PAAG_02229 | -
L-ornithine carboxy-lyase (putrescine-forming) | H(+) + L-ornithinium(1+) ⇌ putrescine + CO(2) | intracellular | 4.1.1.17 | PAAG_03153 | -
4-Guanidinobutanamide amidohydrolase | H2O + 4-guanidiniumylbutanamide(1+) ⇌ 4-guanidinobutanoic acid zwitterion + NH4(+) | intracellular | 3.5.1.4 | PAAG_01184 or PAAG_04596 or PAAG_05161 or PAAG_06658 | -
N-acetyl-L-citrulline amidohydrolase | H2O + N-acetyl-L-citrullinate ⇌ L-citrulline zwitterion + acetate | intracellular | 3.5.1.16, 3.5.1.- | PAAG_00768 | -
ATP:N-acetyl-L-glutamate 5-phosphotransferase | ATP + N-acetyl-L-glutamate(2-) ⇌ N-acetyl-L-gamma-glutamyl phosphate(3-) + ADP | intracellular | 2.7.2.8 | PAAG_04528 | -